Organism: Cutibacterium acnes KPA171202, genome GCF_000008345.1 (Actinomycetota); 6 of 11 orthologous groups of one pathway present.

- ThiD, Hydroxymethylpyrimidine/phosphomethylpyrimidine kinase (COG0351; EC 2.7.1.49;EC 2.7.4.7): PPA_RS00555 (WP_060587473.1, 522 aa), PPA_RS08660 (WP_002514713.1, 267 aa)
- ThiS, Sulfur carrier protein ThiS (COG2104): PPA_RS02655 (WP_002516628.1, 89 aa)
- ThiE, Thiamine monophosphate synthase (COG0352; EC 2.5.1.3): PPA_RS00565 (WP_002520990.1, 217 aa), PPA_RS04485 (WP_002531442.1, 216 aa)
- ThiG, Thiazole synthase ThiGH, ThiG subunit (COG2022; EC 2.8.1.10): PPA_RS02650 (WP_002518806.1, 292 aa)
- ThiL, Thiamine monophosphate kinase (COG0611; EC 2.7.4.16): PPA_RS06850 (WP_002515338.1, 320 aa)
- ThiM, Hydroxyethylthiazole kinase (COG2145; EC 2.7.1.50): PPA_RS04480 (WP_002531443.1, 277 aa)
Not found in this genome: ThiC (COG0422), ThiI (COG0301), ThiH (COG1060), ThiN (COG1564), ThiR (COG1992)

Pathway or system: Thiamine biosynthesis.
